Gut microbiome atlas model msp_0764: Pyruvate metabolism
Organism: unclassified Alistipes (metagenomic species pangenome msp_0764)
11 reactions.
The model file names no subsystems; reactions are grouped by the subsystem or pathway that their identifiers have in BiGG, VMH, KEGG or MetaCyc, so a group may be only a fragment of its pathway.

1. (S)-Malate:NADP+ oxidoreductase(oxaloacetate-decarboxylating) (rxn00159), EC 1.1.1.38, 1.1.1.39, 1.1.1.40, 4.1.1.3
   NAD + L-Malate <-> NADH + CO2 + Pyruvate  (cytosol)

2. ATP:pyruvate,water phosphotransferase (rxn00147), EC 2.7.9.2
   H2O + ATP + Pyruvate -> Phosphate + AMP + Phosphoenolpyruvate + H+  (cytosol)

3. ATP:pyruvate,orthophosphate phosphotransferase (rxn00151), EC 2.7.9.1
   PPi + AMP + Phosphoenolpyruvate -> ATP + Phosphate + Pyruvate + H+  (cytosol)

4. (S)-Malate:NADP+ oxidoreductase(oxaloacetate-decarboxylating) (rxn00161), EC 1.1.1.38, 1.1.1.39, 1.1.1.40, 4.1.1.3
   NADP + L-Malate <-> NADPH + CO2 + Pyruvate  (cytosol)

5. NTP:pyruvate O2-phosphotransferase (rxn01667), EC 2.7.1.40
   Phosphoenolpyruvate + NDP -> Pyruvate + NTP  (cytosol)

6. Oxaloacetate carboxy-lyase (rxn00162), EC 4.1.1.3
   Oxaloacetate + H+ -> CO2 + Pyruvate  (cytosol)

7. Acetyl adenylate:CoA ligase (AMP-forming) (rxn00176), EC 6.2.1.1
   CoA + Acetyl adenylate -> AMP + Acetyl-CoA  (cytosol)

8. Acetyl-CoA hydrolase (rxn00170), EC 3.1.2.1
   H2O + Acetyl-CoA -> CoA + Acetate + H+  (cytosol)

9. Acetate:CoA ligase (AMP-forming) (rxn00226), EC 6.2.1.1
   PPi + Acetyl adenylate -> ATP + Acetate + H+  (cytosol)

10. S-(2-Hydroxyacyl)glutathione hydrolase (rxn01274), EC 3.1.2.6
   H2O + (R)-S-Lactoylglutathione -> GSH + H+ + D-Lactate  (cytosol)

11. (R)-S-Lactoylglutathione methylglyoxal-lyase (isomerizing) (rxn01834), EC 4.4.1.5
   (R)-S-Lactoylglutathione -> GSH + 2-Oxopropanal  (cytosol)